L-kynurenine degradation in Sandarakinorhabdus cyanobacteriorum

Class: Amino-acid degradation. Proteins placed by automatic annotation (unreviewed entries).

Sub-pathway: L-alanine and anthranilate from L-kynurenine
Step 1 of 1: kynureninase (EC 3.7.1.3). Genes: CHU93_11690 (A0A255YC39)
  3-hydroxy-L-kynurenine + H2O = 3-hydroxyanthranilate + L-alanine + H(+) [RHEA:25143]
  L-kynurenine + H2O = anthranilate + L-alanine + H(+) [RHEA:16813]
